Pbr032023.1 targets
Pyrus bretschneideri, PlantRegMap

Method: promoter motif matches that lie in conserved elements or pass the FunTFBS conservation filter

Targets with a functional binding site (FunTFBS) (13):
Pbr002282.1, Pbr002411.1, Pbr010257.2, Pbr011443.1, Pbr013789.1, Pbr020877.1, Pbr024455.1, Pbr027882.1, Pbr029778.1, Pbr032282.1, Pbr035923.1, Pbr038158.1, Pbr042710.1

Targets with a motif in a conserved element (62):
Pbr000362.1, Pbr000484.1, Pbr000495.1, Pbr000931.1, Pbr001194.1, Pbr003189.1, Pbr004306.1, Pbr005702.1, Pbr005760.1, Pbr006441.1, Pbr006462.1, Pbr006472.1, Pbr007356.1, Pbr007793.1, Pbr008185.1, Pbr008330.1, Pbr008951.1, Pbr009279.1, Pbr010065.1, Pbr010547.1, Pbr011069.1, Pbr011312.1, Pbr012013.1, Pbr012065.1, Pbr012479.1,
Pbr012947.1, Pbr013096.1, Pbr013388.1, Pbr014241.1, Pbr014455.1, Pbr014557.1, Pbr015059.1, Pbr015463.1, Pbr016879.1, Pbr017170.1, Pbr017370.1, Pbr019790.1, Pbr020680.1, Pbr020903.1, Pbr021275.1, Pbr023080.1, Pbr023348.1, Pbr023997.1, Pbr024486.1, Pbr026170.1, Pbr026565.1, Pbr028018.1, Pbr028360.1, Pbr029327.1, Pbr030311.1,
Pbr032021.1, Pbr032286.1, Pbr032337.1, Pbr034000.1, Pbr036727.1, Pbr037160.1, Pbr037910.1, Pbr038059.1, Pbr038142.1, Pbr038834.1, Pbr042344.1, Pbr042762.1
